MapMan bin: Lipid metabolism > lipid trafficking > acyl-CoA-binding protein activities > acyl-CoA-binding protein (ACBP1/2/3)
Species: Zea mays
Database: MapMan bin assignment (MapMan store resource 537)
Identifier: 5.7.1.1
Parent bin: Lipid metabolism > lipid trafficking > acyl-CoA-binding protein activities

Genes assigned to this bin (4):
LOC100274349, LOC100274428, LOC100282403, Zm00001d015957
